Porphyrin metabolism - Neisseria lisongii
KEGG pathway nls00860
Organism: Neisseria lisongii (Prokaryotes > Bacteria > Betaproteobacteria > Neisseria)
The steps and any description are KEGG's general ones. This genome's genes are matched to them by orthology.
Class: Metabolism > Metabolism of cofactors and vitamins

[Heme biosynthesis, plants and bacteria, glutamate => heme (module M00121, partly present)]
(1) L-Glutamate => L-Glutamyl-tRNA(Glu). tRNA(Glu) + L-Glutamate + ATP <=> L-Glutamyl-tRNA(Glu) + Diphosphate + AMP (R05578, EC 6.1.1.17). Catalysed by glutamyl-tRNA synthetase: gltX (PJU73_08240).
(2) L-Glutamyl-tRNA(Glu) => (S)-4-Amino-5-oxopentanoate. L-Glutamyl-tRNA(Glu) + NADPH + H+ <=> (S)-4-Amino-5-oxopentanoate + tRNA(Glu) + NADP+ (R04109, EC 1.2.1.70). Catalysed by glutamyl-tRNA reductase: hemA (PJU73_01065).
(3) (S)-4-Amino-5-oxopentanoate => 5-Aminolevulinate. 5-Aminolevulinate <=> (S)-4-Amino-5-oxopentanoate (R02272, EC 5.4.3.8). Catalysed by glutamate-1-semialdehyde 2,1-aminomutase: hemL (PJU73_06210).
(4) 5-Aminolevulinate => Porphobilinogen. 2 5-Aminolevulinate <=> Porphobilinogen + 2 H2O (R00036, EC 4.2.1.24). Catalysed by porphobilinogen synthase: hemB (PJU73_03375).
(5) Porphobilinogen => Hydroxymethylbilane. 4 Porphobilinogen + H2O <=> Hydroxymethylbilane + 4 Ammonia (R00084, EC 2.5.1.61). Catalysed by hydroxymethylbilane synthase: hemC (PJU73_05455).
(6) Hydroxymethylbilane => Uroporphyrinogen III. Reaction R03165. No gene is listed for this step.
(7) Uroporphyrinogen III => Coproporphyrinogen III. Uroporphyrinogen III <=> Coproporphyrinogen III + 4 CO2 (R03197, EC 4.1.1.37). Catalysed by uroporphyrinogen decarboxylase: hemE (PJU73_03680).
(8) Coproporphyrinogen III => Protoporphyrinogen IX. Coproporphyrinogen III + Oxygen <=> Protoporphyrinogen IX + 2 CO2 + 2 H2O (R03220, EC 1.3.3.3). Catalysed by coproporphyrinogen III oxidase: hemF (PJU73_04100). Alternatively: Coproporphyrinogen III + 2 S-Adenosyl-L-methionine <=> Protoporphyrinogen IX + 2 CO2 + 2 L-Methionine + 2 5'-Deoxyadenosine (R06895, EC 1.3.98.3). Catalysed by oxygen-independent coproporphyrinogen III oxidase: hemN (PJU73_01005).
(9) Protoporphyrinogen IX => Protoporphyrin. Protoporphyrinogen IX + 3 Acceptor <=> Protoporphyrin + 3 Reduced acceptor (R12605, EC 1.3.99.-). Catalysed by protoporphyrinogen IX oxidase: PJU73_08320.
(10) Protoporphyrin => Heme. Protoporphyrin + Fe2+ <=> Heme + 2 H+ (R00310, EC 4.98.1.1). Catalysed by protoporphyrin/coproporphyrin ferrochelatase: hemH (PJU73_01405).

[Siroheme biosynthesis, glutamyl-tRNA => siroheme (module M00846, partly present)]
(1) L-Glutamyl-tRNA(Glu) => (S)-4-Amino-5-oxopentanoate. Reaction R04109 (hemA), as in step 2 of module M00121.
(2) (S)-4-Amino-5-oxopentanoate => 5-Aminolevulinate. Reaction R02272 (hemL), as in step 3 of module M00121.
(3) 5-Aminolevulinate => Porphobilinogen. Reaction R00036 (hemB), as in step 4 of module M00121.
(4) Porphobilinogen => Hydroxymethylbilane. Reaction R00084 (hemC), as in step 5 of module M00121.
(5) Hydroxymethylbilane => Uroporphyrinogen III. Reaction R03165. No gene is listed for this step.
(6) Uroporphyrinogen III => Precorrin 2. 2 S-Adenosyl-L-methionine + Uroporphyrinogen III <=> 2 S-Adenosyl-L-homocysteine + Precorrin 2 (R03194, EC 2.1.1.107). Catalysed by uroporphyrin-III C-methyltransferase / precorrin-2 dehydrogenase / sirohydrochlorin ferrochelatase: cysG (PJU73_03555); uroporphyrin-III C-methyltransferase: PJU73_03670.
(7) Precorrin 2 => Sirohydrochlorin. Precorrin 2 + NAD+ <=> Sirohydrochlorin + NADH + H+ (R03947, EC 1.3.1.76). Catalysed by uroporphyrin-III C-methyltransferase / precorrin-2 dehydrogenase / sirohydrochlorin ferrochelatase: cysG.
(8) Sirohydrochlorin => Siroheme. Siroheme + 2 H+ <=> Fe2+ + Sirohydrochlorin (R02864, EC 4.99.1.4). Catalysed by uroporphyrin-III C-methyltransferase / precorrin-2 dehydrogenase / sirohydrochlorin ferrochelatase: cysG.

[Further reactions]
Coproporphyrin III => Fe-coproporphyrin III. Fe-coproporphyrin III + 2 H+ <=> Coproporphyrin III + Fe2+ (R11329, EC 4.99.1.9). Catalysed by protoporphyrin/coproporphyrin ferrochelatase: hemH.
Uroporphyrinogen I => Coproporphyrinogen I. Uroporphyrinogen I <=> Coproporphyrinogen I + 4 CO2 (R04972, EC 4.1.1.37). Catalysed by uroporphyrinogen decarboxylase: hemE.
Fe2+ => Fe3+. Oxygen + 4 Fe2+ + 4 H+ <=> 4 Fe3+ + 2 H2O (R00078, EC 1.16.3.1). Catalysed by bacterioferritin: bfr (PJU73_03835), bfr (PJU73_03840).
Heme => Biliverdin-IX-delta + Fe2+. Heme + 3 Reduced acceptor + 3 Oxygen <=> Biliverdin-IX-delta + CO + Fe2+ + 3 Acceptor + 3 H2O (R11816, EC 1.14.99.58). Catalysed by heme oxygenase (biliverdin-IX-beta and delta-forming): PJU73_02980.
Heme => Biliverdin-IX-beta + Fe2+. Heme + 3 Reduced acceptor + 3 Oxygen <=> Biliverdin-IX-beta + CO + Fe2+ + 3 Acceptor + 3 H2O (R11817, EC 1.14.99.58). Catalysed by heme oxygenase (biliverdin-IX-beta and delta-forming): PJU73_02980.
